Hexose metabolism in Paramaledivibacter caminithermalis DSM 15212

Class: Carbohydrate metabolism. Proteins placed by automatic annotation (unreviewed entries).

Member: aldose 1-epimerase (EC 5.1.3.3). Genes: SAMN02745912_01797 (A0A1M6NP13)
  alpha-D-glucose = beta-D-glucose [RHEA:10264]
